Protein translocation > chloroplast > thylakoid membrane SRP insertion system > SRP receptor protein (cpFtsY)
Vanilla planifolia, MapMan bin assignment (PLAZA 5.0)

Identifier: 23.1.7.4
Parent bin: Protein translocation > chloroplast > thylakoid membrane SRP insertion system

Genes assigned to this bin (1):
- HPP92_004951
